Aminobenzoate degradation - Caulobacter mirabilis
KEGG pathway cmb00627
Organism: Caulobacter mirabilis (Prokaryotes > Bacteria > Alphaproteobacteria > Caulobacter)
Genes are placed on KEGG's reference pathway by orthology. The organism may not use every step.
Class: Metabolism > Xenobiotics biodegradation and metabolism

## Reactions
- Phenol => 4-Hydroxybenzoate. 4-Hydroxybenzoate <=> Phenol + CO2 (R01238, EC 4.1.1.61). Catalysed by flavin prenyltransferase: CSW64_03015.
- Thiobenzamide => Thiobenzamide S-oxide. Thiobenzamide + Oxygen + NADPH + H+ <=> Thiobenzamide S-oxide + NADP+ + H2O (R07836, EC 1.14.13.-). Catalysed by monooxygenase: CSW64_19380.
- Thiobenzamide S-oxide => Thiobenzamide S,S-dioxide. Thiobenzamide S-oxide + NADPH + H+ + Oxygen <=> Thiobenzamide S,S-dioxide + NADP+ + H2O (R07837, EC 1.14.13.-). Catalysed by monooxygenase: CSW64_19380.
- Benzamide => Benzoate. Benzamide + H2O <=> Benzoate + Ammonia (R05590, EC 3.5.1.4). Catalysed by amidase: CSW64_12070, CSW64_16500, CSW64_05255, CSW64_07000, CSW64_08915, CSW64_08920.
